Organism: Meloidogyne hapla. Proteins placed by automatic annotation (unreviewed entries).

Other members. Genes: A0A1I8B066, A0A1I8C1B3

Pathway: isopentenyl diphosphate biosynthesis via mevalonate pathway (isoprenoid biosynthesis) in Meloidogyne hapla.
